Organism: Desulfotruncus arcticus DSM 17038. Proteins placed by automatic annotation (unreviewed entries).

Other members. Genes: SAMN05660649_03361 (A0A1I2WCB5)

Pathway: trehalose biosynthesis (glycan biosynthesis) in Desulfotruncus arcticus DSM 17038.
